Exchange and demand reactions in Erythrobacter mangrovi
Subsystem of 2739433.3 (emmamglass/ProbioticsAndWomensHealth), a genome-scale metabolic model of Erythrobacter mangrovi. It holds 49 reactions.

Boundary reactions, extracellular, both ways: Isocitrate; Deoxycytidine; L-Tryptophan; Nitrate; BIOT; Phosphate; Co2+; Ca2+; PAN; Riboflavin; Mn2+; Nitrite; K+; Choline; Thiamin; Nicotinamide; Fe2+; L-Leucine; Mg; Folate; Citrate; Cl-; Na+; Pyridoxol; Sulfate; L-Phenylalanine; Deoxyadenosine; L-Tyrosine; L-Methionine; L-Histidine; H+; H2O; D-mannose-6-phosphate; L-Alanine; L-Arginine; L-Asparagine; L-Aspartate; L-Cysteine; L-Glutamine; L-Glutamate; Glycine; L-Isoleucine; L-Lysine; L-Proline; L-Serine; L-Threonine; L-Valine; D-Glucose.

Boundary reactions, cytosol, leaves the system: Biomass.